One subsystem of Agreia_sp__Leaf335_SEED_model (roschlec/phdproject), a genome-scale metabolic model of Agreia sp. Leaf335: 4 reactions and 9 genes.
The model file names no subsystems; reactions are grouped by the subsystem or pathway that their identifiers have in BiGG, VMH, KEGG or MetaCyc, so a group may be only a fragment of its pathway.

1. ATP:glycerol 3-phosphotransferase, EC 2.7.1.30
   ATP + Glycerol ⇌ ADP + H+ + Glycerol-3-phosphate  (cytosol_0)
   Genes: fig|1736340.4.peg.1259 or fig|1736340.4.peg.1737

2. Glycerol:NAD+ oxidoreductase, EC 1.1.1.-, 1.1.1.1, 1.1.1.21
   NAD + Glycerol ⇌ NADH + H+ + D-Glyceraldehyde  (cytosol_0)
   Genes: fig|1736340.4.peg.918 or fig|1736340.4.peg.3357 or fig|1736340.4.peg.3279

3. D-Glyceraldehyde:NAD+ oxidoreductase, EC 1.2.1.3
   H2O + NAD + D-Glyceraldehyde → NADH + 2 H+ + Glycerate  (cytosol_0)
   Genes: fig|1736340.4.peg.1527 or fig|1736340.4.peg.2551

4. ATP:glycerone phosphotransferase, EC 2.7.1.29
   ATP + Glycerone ⇌ ADP + H+ + Glycerone-phosphate  (cytosol_0)
   Genes: fig|1736340.4.peg.552 or fig|1736340.4.peg.1947

Genes: fig|1736340.4.peg.1259, fig|1736340.4.peg.1737, fig|1736340.4.peg.918, fig|1736340.4.peg.3357, fig|1736340.4.peg.3279, fig|1736340.4.peg.552, fig|1736340.4.peg.1947, fig|1736340.4.peg.1527, fig|1736340.4.peg.2551

Subsystem: Glycerolipid metabolism